Carbohydrate metabolism > nucleotide sugar biosynthesis > GDP-D-mannose biosynthesis > GDP-D-mannose pyrophosphorylase (VTC1)
Elaeis guineensis, MapMan bin assignment (PLAZA 5.0)

Identifier: 3.13.1.1
Parent bin: Carbohydrate metabolism > nucleotide sugar biosynthesis > GDP-D-mannose biosynthesis

Genes assigned to this bin (4):
p5.00_sc00099_p0007, p5.00_sc00112_p0029, p5.00_sc00013_p0139, p5.00_sc00084_p0115
